Isoprenoid biosynthesis in Candidatus Bipolaricaulis sibiricus

Genome GCA_004102645.1 (Other_Bacteria); 7 of 18 orthologous groups present.

- Dxr, 1-deoxy-D-xylulose 5-phosphate reductoisomerase (COG0743; EC 1.1.1.267): BIP78_1146 (QAA76912.1, 392 aa)
- IspA, Geranylgeranyl pyrophosphate synthase (COG0142; EC 2.5.1.10): BIP78_1406 (QAA77172.1, 322 aa)
- IspD, 2-C-methyl-D-erythritol 4-phosphate cytidylyltransferase (COG1211; EC 2.7.7.60): BIP78_1260 (QAA77026.1, 222 aa)
- IspE, 4-diphosphocytidyl-2-C-methyl-D-erythritol 2-phosphate synthase (COG1947; EC 2.7.1.148): BIP78_0614 (QAA76380.1, 276 aa)
- IspF, 2-C-methyl-D-erythritol 2,4-cyclodiphosphate synthase (COG0245; EC 4.6.1.12): BIP78_1242 (QAA77008.1, 165 aa)
- IspG, 4-hydroxy-3-methylbut-2-enyl diphosphate synthase IspG/GcpE (COG0821; EC 1.17.7.1;EC 1.17.7.3): BIP78_1403 (QAA77169.1, 350 aa)
- IspH, 4-Hydroxy-3-methylbut-2-enyl diphosphate reductase IspH (COG0761; EC 1.17.7.4): BIP78_1401 (QAA77167.1, 284 aa)
Not found in this genome: GlpA (COG0578), GpsA (COG0240), DAK1 (COG2376), GldA (COG0371), PksG (COG3425), HMG1 (COG1257), ERG12 (COG1577), ERG8 (COG3890), MVD1 (COG3407), Idi (COG1443), LldD (COG1304)
